Organism: Rattus norvegicus (translated from human by orthology)

Regulation collected from pathway and interaction resources:
1. Creb1 (Cyclic AMP-responsive element-binding protein 1) activates [this gene product] [SPIKE; PMID 20864035]

Target: Edrf1
Identifier: A0A0G2K4K6